AGORA2 Bacteroides fragilis str 3986 T B 9: Arginine and proline metabolism
Organism: Bacteroides fragilis str 3986 T B 9
23 reactions and 22 genes.

1. 5-deoxyadenosine nuclosidase
   5-Deoxyadenosine + H2O → 5-deoxyribose + Adenine  (cytosol)

2. acetylglutamate kinase, EC 2.7.2.8
   N-acetyl-L-glutamate(2-) + ATP → N-acetyl-L-gamma-glutamyl phosphate(3-) + ADP  (cytosol)
   Genes: M083_RS20140

3. N-acetylornithine carbamoyltransferase, EC 2.1.3.9
   N(2)-acetyl-L-ornithine + Carbamoyl phosphate → N-Acetyl-L-citrulline + phosphate  (cytosol)
   Genes: M083_RS19120

4. acetylornithine transaminase, EC 2.6.1.11
   N(2)-acetyl-L-ornithine + 2-Oxoglutarate ⇌ 2-acetamido-5-oxopentanoate + L-glutamate  (cytosol)
   Genes: M083_RS18995

5. glutamate 5-kinase, EC 2.7.2.11
   ATP + L-glutamate → ADP + L-Glutamate 5-phosphate  (cytosol)
   Genes: M083_RS19100

6. Glutamate-5-semialdehyde dehydrogenase, reversible, EC 1.2.1.41
   L-Glutamate 5-phosphate + H+ + NADPH ⇌ L-Glutamate 5-semialdehyde + NADP+ + phosphate  (cytosol)
   Genes: M083_RS19105

7. Adenosylmethionine Decarboxylase, EC 4.1.1.50
   S-Adenosyl-L-methionine + H+ → S-Adenosylmethioninamine + CO2  (cytosol)

8. amidase, EC 3.5.1.4
   4-Guanidinobutanamide + H2O → 4-Guanidinobutanoate + Ammonium  (cytosol)
   Genes: M083_RS10955 or M083_RS08690

9. amidase, EC 3.5.1.4
   H2O + 2-Phenylacetamide → Ammonium + phenylacetate  (cytosol)
   Genes: M083_RS08690 or M083_RS10955

10. amidase, EC 3.5.1.4
   Acetamide + H2O → Acetate + Ammonium  (cytosol)
   Genes: M083_RS08690 or M083_RS10955

11. amidase, EC 3.5.1.4
   Acrylamide + H2O → acrylate + Ammonium  (cytosol)
   Genes: M083_RS08690 or M083_RS10955

12. arginine decarboxylase, EC 4.1.1.19
   L-arginine + H+ → agmatinium(2+) + CO2  (cytosol)
   Genes: M083_RS20145

13. Agmantine deiminase, EC 3.5.3.12
   agmatinium(2+) + H2O → N-Carbamoylputrescine + Ammonium  (cytosol)
   Genes: M083_RS10950

14. agmatinase, EC 3.5.3.11
   agmatinium(2+) + H2O → Putrescine + Urea  (cytosol)

15. L-Erythro-4-Hydroxyglutamate:2-Oxoglutarate Aminotransferase, EC 2.6.1.1
   2-Oxoglutarate + erythro-4-hydroxy-L-glutamate(1-) → 4-hydroxy-2-oxoglutarate(2-) + L-glutamate  (cytosol)
   Genes: M083_RS18675 or M083_RS14000 or M083_RS02760 or M083_RS05000 or M083_RS12150 or M083_RS14430

16. 2-dehydro-3-deoxy-phosphogluconate aldolase, EC 4.1.2.14
   4-hydroxy-2-oxoglutarate(2-) ⇌ glyoxylate + Pyruvate  (cytosol)
   Genes: (M083_RS09825 or M083_RS01000) and (M083_RS01000 or M083_RS09825)

17. methylthioadenosine nucleosidase, EC 3.2.2.16
   5-Methylthioadenosine + H2O → 5-Methylthio-D-ribose + Adenine  (cytosol)
   Genes: M083_RS06510 and M083_RS06510

18. L-ProlineNADP+ 5-oxidoreductase, EC 1.5.1.2
   NADP+ + L-proline ⇌ 1-Pyrroline-5-carboxylate + 2 H+ + NADPH  (cytosol)
   Genes: M083_RS19000

19. L-ProlineNAD+ 5-Oxidoreductase, EC 1.5.1.2, 1.5.99.8
   NAD+ + L-proline → 1-Pyrroline-5-carboxylate + 2 H+ + NADH  (cytosol)
   Genes: M083_RS19000

20. Proline Dehydrogenase, EC 1.5.-.-, 1.5.99.8
   FAD + L-proline → 1-Pyrroline-5-carboxylate + FADH2 + H+  (cytosol)
   Genes: M083_RS0121905 or M083_RS05645

21. Proline dehydrogenase (trans-4-Hydroxy-L-proline), EC 1.5.99.8
   trans-4-hydroxy-L-proline + FAD ⇌ L-1-Pyrroline-3-hydroxy-5-carboxylate + FADH2 + H+  (cytosol)
   Genes: M083_RS0121905 or M083_RS05645

22. Spermidine acetyltransferase, EC 2.3.1.57
   Acetyl-CoA + Spermidine → N(1)-acetylspermidinium(2+) + CoA + H+  (cytosol)
   Genes: M083_RS12160

23. Spermidine acetyltransferase (N8), EC 2.3.1.57, 2.6.1.29
   Acetyl-CoA + Spermidine → CoA + H+ + N(8)-acetylspermidinium(2+)  (cytosol)
   Genes: M083_RS12160

Genes: M083_RS20140, M083_RS19120, M083_RS18995, M083_RS10950, M083_RS10955, M083_RS08690, M083_RS20145, M083_RS09825, M083_RS01000, M083_RS18675, M083_RS14000, M083_RS02760, M083_RS05000, M083_RS12150, M083_RS14430, M083_RS19105, M083_RS19100, M083_RS06510, M083_RS19000, M083_RS0121905, M083_RS05645, M083_RS12160